# Carotenoid biosynthesis - Pelagibacterium halotolerans
KEGG pathway phl00906
Organism: Pelagibacterium halotolerans (Prokaryotes > Bacteria > Alphaproteobacteria > Pelagibacterium)
The steps and any description are KEGG's general ones. This genome's genes are matched to them by orthology.
Class: Metabolism > Metabolism of terpenoids and polyketides

Reactions
* Geranylgeranyl diphosphate => Prephytoene diphosphate. 2 Geranylgeranyl diphosphate <=> Diphosphate + Prephytoene diphosphate (R02065, EC 2.5.1.32). Catalysed by 15-cis-phytoene synthase: KKY_1465.
* Prephytoene diphosphate => 15-cis-Phytoene. Prephytoene diphosphate <=> Diphosphate + 15-cis-Phytoene (R04218, EC 2.5.1.32). Catalysed by 15-cis-phytoene synthase: KKY_1465.
* Prephytoene diphosphate => 15-cis-Phytoene. Prephytoene diphosphate <=> all-trans-Phytoene + Diphosphate (R07270, EC 2.5.1.32). Catalysed by 15-cis-phytoene synthase: KKY_1465.
